A KEGG organism pathway
Organism: Methanosarcina lacustris (Prokaryotes > Archaea > Methanobacteriota > Methanosarcina)
Genes are placed on KEGG's reference pathway by orthology. The organism may not use every step.

## Reaction sequence 1
Step 1: D-Fructose 6-phosphate <=> D-arabino-Hex-3-ulose 6-phosphate. D-arabino-Hex-3-ulose 6-phosphate <=> D-Fructose 6-phosphate (R05339, EC 5.3.1.27). Catalysed by 6-phospho-3-hexuloisomerase: MSLAZ_0967; 3-hexulose-6-phosphate synthase / 6-phospho-3-hexuloisomerase: MSLAZ_3053.
Step 2: D-arabino-Hex-3-ulose 6-phosphate <=> D-Ribulose 5-phosphate. D-Ribulose 5-phosphate + Formaldehyde <=> D-arabino-Hex-3-ulose 6-phosphate (R05338, EC 4.1.2.43). Catalysed by bifunctional enzyme Fae/Hps: MSLAZ_0035; 3-hexulose-6-phosphate synthase / 6-phospho-3-hexuloisomerase: MSLAZ_3053.
Step 3: D-Ribulose 5-phosphate <=> D-Ribose 5-phosphate. D-Ribose 5-phosphate <=> D-Ribulose 5-phosphate (R01056, EC 5.3.1.6). Catalysed by ribose 5-phosphate isomerase A: MSLAZ_2147.

## Further reactions
  D-Fructose 6-phosphate <=> alpha-D-Glucose 6-phosphate. alpha-D-Glucose 6-phosphate <=> D-Fructose 6-phosphate (R13199, EC 5.3.1.9). Catalysed by glucose-6-phosphate isomerase, archaeal: MSLAZ_2635.
  alpha-D-Glucose 6-phosphate <=> beta-D-Glucose 6-phosphate (R02739, EC 5.3.1.9). Catalysed by glucose-6-phosphate isomerase, archaeal: MSLAZ_2635.
  D-Fructose 1,6-bisphosphate <=> D-Glyceraldehyde 3-phosphate. D-Fructose 1,6-bisphosphate <=> Glycerone phosphate + D-Glyceraldehyde 3-phosphate (R01068, EC 4.1.2.13). Catalysed by fructose-bisphosphate aldolase / 6-deoxy-5-ketofructose 1-phosphate synthase: MSLAZ_0625; fructose-bisphosphate aldolase / 2-amino-3,7-dideoxy-D-threo-hept-6-ulosonate synthase: MSLAZ_0044, MSLAZ_0176.
  D-Ribose 5-phosphate <=> 5-Phospho-alpha-D-ribose 1-diphosphate. ATP + D-Ribose 5-phosphate <=> AMP + 5-Phospho-alpha-D-ribose 1-diphosphate (R01049, EC 2.7.6.1). Catalysed by ribose-phosphate pyrophosphokinase: MSLAZ_0716.
  D-Glyceraldehyde => D-Glycerate. D-Glyceraldehyde + H2O + Oxidized ferredoxin <=> D-Glycerate + H+ + Reduced ferredoxin (R08571, EC 1.2.7.5). Catalysed by aldehyde:ferredoxin oxidoreductase: MSLAZ_0560, MSLAZ_1418, MSLAZ_2181.
  D-Fructose 1,6-bisphosphate => D-Fructose 6-phosphate. D-Fructose 1,6-bisphosphate + H2O <=> D-Fructose 6-phosphate + Orthophosphate (R00762, EC 3.1.3.11). Catalysed by fructose-1,6-bisphosphatase II: MSLAZ_0699.
  D-Fructose 6-phosphate => D-Fructose 1,6-bisphosphate. ADP + D-Fructose 6-phosphate <=> AMP + D-Fructose 1,6-bisphosphate (R05805, EC 2.7.1.146). Catalysed by ADP-dependent phosphofructokinase/glucokinase: MSLAZ_2352, MSLAZ_2353.
  alpha-D-Glucose 6-phosphate <=> beta-D-Fructose 6-phosphate (R02740, EC 5.3.1.9). Catalysed by glucose-6-phosphate isomerase, archaeal: MSLAZ_2635.
  alpha-D-Ribose 1-phosphate <=> D-Ribose 5-phosphate (R01057, EC 5.4.2.2). Catalysed by phosphomannomutase / phosphoglucomutase: MSLAZ_0096.
  D-Ribose 1,5-bisphosphate <=> D-Ribulose 1,5-bisphosphate (R10555, EC 5.3.1.29). Catalysed by ribose 1,5-bisphosphate isomerase: MSLAZ_0192.

## Compounds on the reference map, across all species
Pyruvate; D-Glucose; D-Fructose 6-phosphate; D-Ribose 5-phosphate; D-Glyceraldehyde 3-phosphate; 5-Phospho-alpha-D-ribose 1-diphosphate; D-Ribose; 3-Phospho-D-glycerate; D-Glucono-1,5-lactone; D-Ribulose 5-phosphate; 2-Dehydro-3-deoxy-D-gluconate; beta-D-Glucose; D-Xylulose 5-phosphate; D-Gluconic acid; D-Glycerate; D-Erythrose 4-phosphate; 6-Phospho-D-gluconate; D-Fructose 1,6-bisphosphate; D-Glyceraldehyde; alpha-D-Ribose 1-phosphate; 2-Phospho-D-glycerate; alpha-D-Glucose 6-phosphate; 2-Deoxy-D-ribose 1-phosphate; 2-Deoxy-D-ribose 5-phosphate; D-Ribose 1,5-bisphosphate; beta-D-Glucose 6-phosphate; D-Ribulose 1,5-bisphosphate; 6-Phospho-2-dehydro-D-gluconate; D-Glucono-1,5-lactone 6-phosphate; Deoxyribose; Sedoheptulose; 2-Amino-2-deoxy-D-gluconate; 2-Dehydro-3-deoxy-6-phospho-D-gluconate; Sedoheptulose 7-phosphate; D-arabino-Hex-3-ulose 6-phosphate; 2-Keto-D-gluconic acid; D-Glucosaminate-6-phosphate

This pathway is Pentose phosphate pathway - Methanosarcina lacustris.
KEGG pathway mls00030
Class: Metabolism > Carbohydrate metabolism

The pentose phosphate pathway is a process of glucose turnover that produces NADPH as reducing equivalents and pentoses as essential parts of nucleotides. There are two different phases in the pathway. One is irreversible oxidative phase in which glucose-6P is converted to ribulose-5P by oxidative decarboxylation, and NADPH is generated. The other is reversible non-oxidative phase in which phosphorylated sugars are interconverted to generate xylulose-5P, ribulose-5P, and ribose-5P. Phosphoribosyl pyrophosphate (PRPP) formed from ribose-5P is an activated compound used in the biosynthesis of histidine and purine/pyrimidine nucleotides. This pathway map also shows the Entner-Doudoroff pathway where 6-P-gluconate is dehydrated and then cleaved into pyruvate and glyceraldehyde-3P.

## Modules complete in this genome
  PRPP biosynthesis, ribose-5P => PRPP (M00005)
  Pentose phosphate pathway, archaea, fructose-6P => ribose-5P (M00580)
  Pentose bisphosphate pathway (nucleoside degradation), archaea, nucleoside/NMP => 3-PGA/glycerone phosphate (M00968)

## Related pathways
  Glycolysis / Gluconeogenesis; Pentose and glucuronate interconversions; Galactose metabolism; Purine metabolism; Pyrimidine metabolism; Histidine metabolism; Glyoxylate and dicarboxylate metabolism; Vitamin B6 metabolism
